Organism: Panicum hallii
Source: MapMan bin assignment (PLAZA 5.0)

Writer component BMI1 (4):
Pahal.9G092700, Pahal.9G160900, Pahal.3G487800, Pahal.9G050200

Writer component RING1 (3):
Pahal.3G228000, Pahal.5G125900, Pahal.9G185500

Component LHP1 (1):
Pahal.9G312000

LHP1-regulatory component ELP1 (1):
Pahal.2G176200

MapMan bin: Chromatin organisation > post-translational histone modification > PRC1 bifunctional histone ubiquitination and methylation reader complex > core components
Identifier: 12.3.6.1
Parent bin: Chromatin organisation > post-translational histone modification > PRC1 bifunctional histone ubiquitination and methylation reader complex
Child terms with annotated genes: Chromatin organisation > post-translational histone modification > PRC1 bifunctional histone ubiquitination and methylation reader complex > core components > modification writer component BMI1 (4); Chromatin organisation > post-translational histone modification > PRC1 bifunctional histone ubiquitination and methylation reader complex > core components > modification writer component RING1 (3); Chromatin organisation > post-translational histone modification > PRC1 bifunctional histone ubiquitination and methylation reader complex > core components > modification reader component LHP1 (1); Chromatin organisation > post-translational histone modification > PRC1 bifunctional histone ubiquitination and methylation reader complex > core components > LHP1-regulatory component ELP1 (1)
